Pathway: Nicotinate and nicotinamide metabolism - Borrelia puertoricensis
KEGG pathway bpur00760
Organism: Borrelia puertoricensis (Prokaryotes > Bacteria > Spirochaetota > Borrelia)
Genes are placed on KEGG's reference pathway by orthology. The organism may not use every step.
Class: Metabolism > Metabolism of cofactors and vitamins

[Reactions]
* Nicotinate D-ribonucleotide <=> Deamino-NAD+. ATP + Nicotinate D-ribonucleotide <=> Diphosphate + Deamino-NAD+ (R03005, EC 2.7.7.18). Catalysed by nicotinate-nucleotide adenylyltransferase: nadD (bpuSUM_000792).
* Deamino-NAD+ => NAD+. ATP + Deamino-NAD+ + L-Glutamine + H2O <=> AMP + Diphosphate + NAD+ + L-Glutamate (R00257, EC 6.3.5.1). Catalysed by NAD+ synthase (glutamine-hydrolysing): nadE (bpuSUM_000522).
* Nicotinate D-ribonucleotide <=> Nicotinate. Nicotinate D-ribonucleotide + Diphosphate + ADP + Orthophosphate <=> Nicotinate + 5-Phospho-alpha-D-ribose 1-diphosphate + ATP + H2O + H+ (R01724, EC 6.3.4.21). Catalysed by nicotinate phosphoribosyltransferase: bpuSUM_000642.
* Nicotinamide => Nicotinate. Nicotinamide + H2O <=> Nicotinate + Ammonia (R01268, EC 3.5.1.19). Catalysed by nicotinamidase/pyrazinamidase: bpuSUM_001735.
* Nicotinamide D-ribonucleotide <=> NAD+. ATP + Nicotinamide D-ribonucleotide <=> Diphosphate + NAD+ (R00137, EC 2.7.7.18). Catalysed by nicotinate-nucleotide adenylyltransferase: nadD.
* NAD+ => NADP+. ATP + NAD+ <=> ADP + NADP+ (R00104, EC 2.7.1.23). Catalysed by NAD+ kinase: bpuSUM_000311.
